EMBL GEMs Moraxella macacae 0408225: Sulfur metabolism
Organism: Moraxella macacae 0408225
3 reactions and 1 gene.
The model file names no subsystems; reactions are grouped by the subsystem or pathway that their identifiers have in BiGG, VMH, KEGG or MetaCyc, so a group may be only a fragment of its pathway.

1. FMNH2 dependent monooxygenase
   Reduced FMN + O2 + Taurine => Aminoacetaldehyde + FMN + H+ + H2O + Sulfite  (cytosol)

2. Aminoacetaldehyde oxidation
   Aminoacetaldehyde + H2O + NAD+ => Glycine + 2 H+ + NADH  (cytosol)
   Genes: WP_009767020.1

3. Sulfite reductase (NADPH2), EC 1.8.1.2
   5 H+ + 3 NADPH + Sulfite => 3 H2O + Hydrogen sulfide + 3 NADP+  (cytosol)